# LOC104230472 targets

Organism: Nicotiana sylvestris
Source: PlantRegMap

Genes with the motif in their promoter (287):
LOC104210004, LOC104210005, LOC104210020, LOC104210041, LOC104210161, LOC104210653, LOC104210719, LOC104210891, LOC104210897, LOC104211060, LOC104211064, LOC104211138, LOC104211268, LOC104211808, LOC104211836, LOC104212052, LOC104212086, LOC104212150, LOC104212162, LOC104212259, LOC104212400, LOC104212401, LOC104212537, LOC104213118, LOC104213210,
LOC104214064, LOC104214115, LOC104214148, LOC104214315, LOC104214333, LOC104214446, LOC104214736, LOC104214838, LOC104214871, LOC104215081, LOC104215145, LOC104215289, LOC104215309, LOC104215522, LOC104215602, LOC104215801, LOC104215855, LOC104216006, LOC104216109, LOC104216168, LOC104216258, LOC104216488, LOC104216574, LOC104216665, LOC104216751,
LOC104216761, LOC104216929, LOC104217101, LOC104217144, LOC104217159, LOC104217198, LOC104217304, LOC104217367, LOC104217668, LOC104217751, LOC104217845, LOC104217887, LOC104217908, LOC104217938, LOC104217963, LOC104218043, LOC104218112, LOC104218248, LOC104218409, LOC104218669, LOC104218723, LOC104218949, LOC104219114, LOC104219345, LOC104219481,
LOC104219970, LOC104220373, LOC104220582, LOC104220586, LOC104220643, LOC104220782, LOC104220783, LOC104220822, LOC104220906, LOC104220976, LOC104221085, LOC104221425, LOC104221428, LOC104221455, LOC104221516, LOC104221521, LOC104221532, LOC104221598, LOC104221713, LOC104221747, LOC104221852, LOC104221891, LOC104221997, LOC104222682, LOC104222972,
LOC104223113, LOC104223274, LOC104223534, LOC104223703, LOC104223900, LOC104224102, LOC104224195, LOC104224237, LOC104224567, LOC104224600, LOC104224613, LOC104224666, LOC104225101, LOC104225172, LOC104225242, LOC104225318, LOC104225693, LOC104225835, LOC104226154, LOC104226233, LOC104226339, LOC104226348, LOC104226385, LOC104226785, LOC104226942,
LOC104227013, LOC104227038, LOC104227672, LOC104227882, LOC104227908, LOC104228208, LOC104228281, LOC104228344, LOC104228414, LOC104228559, LOC104228756, LOC104228850, LOC104229026, LOC104229156, LOC104229169, LOC104229338, LOC104229600, LOC104229880, LOC104229921, LOC104230106, LOC104230305, LOC104230556, LOC104230726, LOC104230745, LOC104230986,
LOC104231005, LOC104231029, LOC104231081, LOC104231269, LOC104231305, LOC104231482, LOC104231754, LOC104231803, LOC104231999, LOC104232187, LOC104232214, LOC104232286, LOC104232782, LOC104233029, LOC104233171, LOC104233616, LOC104233753, LOC104233770, LOC104233863, LOC104234271, LOC104234289, LOC104234375, LOC104234541, LOC104234544, LOC104234571,
LOC104234756, LOC104235013, LOC104235049, LOC104235072, LOC104235084, LOC104235186, LOC104235348, LOC104235634, LOC104235641, LOC104235879, LOC104236023, LOC104236103, LOC104236199, LOC104236371, LOC104236379, LOC104236638, LOC104236675, LOC104236717, LOC104236728, LOC104236811, LOC104237022, LOC104237243, LOC104237368, LOC104237714, LOC104237865,
LOC104237897, LOC104237996, LOC104238647, LOC104238650, LOC104238756, LOC104238853, LOC104238889, LOC104239001, LOC104239036, LOC104239288, LOC104239401, LOC104239657, LOC104239854, LOC104240025, LOC104240253, LOC104240264, LOC104240411, LOC104240860, LOC104240908, LOC104241163, LOC104241219, LOC104241287, LOC104241503, LOC104241846, LOC104241863,
LOC104242089, LOC104242111, LOC104242218, LOC104242382, LOC104242533, LOC104242802, LOC104243036, LOC104243098, LOC104243379, LOC104243438, LOC104243567, LOC104243913, LOC104243932, LOC104244063, LOC104244163, LOC104244369, LOC104244635, LOC104244880, LOC104244940, LOC104244948, LOC104245151, LOC104245225, LOC104245291, LOC104245698, LOC104246024,
LOC104246174, LOC104246328, LOC104246747, LOC104246820, LOC104246961, LOC104246974, LOC104247092, LOC104247293, LOC104247376, LOC104247529, LOC104247577, LOC104247899, LOC104247917, LOC104247955, LOC104247980, LOC104248019, LOC104248144, LOC104248311, LOC104248313, LOC104248541, LOC104248547, LOC104248598, LOC104248809, LOC104248839, LOC104248937,
LOC104248971, LOC104249320, LOC104249376, LOC104249427, LOC104249545, LOC104249622, LOC104249879, LOC104249889, LOC104250112, LOC104250136, TRNAN-GUU, TRNAV-AAC
